Organism: Roseobacter cerasinus. Proteins placed by automatic annotation (unreviewed entries).

Sub-pathway: (S)-dihydroorotate from bicarbonate
Step 1 of 3: carbamoyl-phosphate synthase (glutamine-hydrolyzing) (EC 6.3.5.5); glutaminase (EC 3.5.1.2). Genes: carA (So717_04700, A0A640VLS8)
  hydrogencarbonate + L-glutamine + 2 ATP + H2O = carbamoyl phosphate + L-glutamate + 2 ADP + phosphate + 2 H(+) [RHEA:18633]
  L-glutamine + H2O = L-glutamate + NH4(+) [RHEA:15889]
Step 1 of 3: carbamoyl-phosphate synthase (glutamine-hydrolyzing) (EC 6.3.5.5); carbamoyl-phosphate synthase (ammonia) (EC 6.3.4.16). Genes: carB (So717_38820, A0A640VVS9)
  hydrogencarbonate + L-glutamine + 2 ATP + H2O = carbamoyl phosphate + L-glutamate + 2 ADP + phosphate + 2 H(+) [RHEA:18633]
  hydrogencarbonate + NH4(+) + 2 ATP = carbamoyl phosphate + 2 ADP + phosphate + 2 H(+) [RHEA:18029]
Step 2 of 3: aspartate carbamoyltransferase (EC 2.1.3.2). Genes: pyrB (So717_39850, A0A640VX45)
  carbamoyl phosphate + L-aspartate = N-carbamoyl-L-aspartate + phosphate + H(+) [RHEA:20013]
Step 3 of 3: dihydroorotase (EC 3.5.2.3). Genes: pyrC_1 (So717_33990, A0A640VZL1)
  (S)-dihydroorotate + H2O = N-carbamoyl-L-aspartate + H(+) [RHEA:24296]

Sub-pathway: orotate from (S)-dihydroorotate (quinone route)
Step 1 of 1: dihydroorotate dehydrogenase (quinone) (EC 1.3.5.2). Genes: pyrD (So717_30130, A0A640VV17)
  (S)-dihydroorotate + a quinone = orotate + a quinol [RHEA:30187]

Sub-pathway: UMP from orotate
Step 1 of 2: orotate phosphoribosyltransferase (EC 2.4.2.10). Genes: pyrE (So717_33980, A0A640VXG8)
  orotidine 5'-phosphate + diphosphate = orotate + 5-phospho-alpha-D-ribose 1-diphosphate [RHEA:10380]
Step 2 of 2: orotidine-5'-phosphate decarboxylase (EC 4.1.1.23). Genes: pyrF (So717_08090, A0A640VS72)
  orotidine 5'-phosphate + H(+) = UMP + CO2 [RHEA:11596]

Pathway: UMP biosynthesis via de novo pathway (pyrimidine metabolism) in Roseobacter cerasinus.
